Organism: Algoriphagus formosus. Proteins placed by automatic annotation (unreviewed entries).

Sub-pathway: D-glyceraldehyde 3-phosphate and acetaldehyde from 2-deoxy-alpha-D-ribose 1-phosphate
Step 2 of 2: deoxyribose-phosphate aldolase (EC 4.1.2.4). Genes: deoC (E1898_11815, A0A4R5UY90)
  2-deoxy-D-ribose 5-phosphate = D-glyceraldehyde 3-phosphate + acetaldehyde [RHEA:12821]

Pathway: 2-deoxy-D-ribose 1-phosphate degradation (carbohydrate degradation) in Algoriphagus formosus.
